Pathway: beta-Alanine metabolism - Haloarcula salina MBLA0135
KEGG pathway hsaa00410
Organism: Haloarcula salina MBLA0135
Derived from the reference map by orthology, which does not show that the pathway is active here.
Only part of this genome's gene assignments is listed here.
Class: Metabolism > Metabolism of other amino acids

## Reactions
* L-Aspartate => beta-Alanine. L-Aspartate <=> beta-Alanine + CO2 (R00489, EC 4.1.1.11). Catalysed by tyrosine decarboxylase / aspartate 1-decarboxylase: mfnA (ACOZ4I_12355).
